Organism: Marchantia polymorpha
Source: MapMan bin assignment (PLAZA 5.0)

Genes assigned to this bin (1):
- Mapoly0002s0103

MapMan bin: Vesicle trafficking > post-Golgi trafficking > target membrane fusion > membrane fusion complexes > Qc-type SNARE components > Bs14-group component
Identifier: 22.3.5.1.4.4
Parent bin: Vesicle trafficking > post-Golgi trafficking > target membrane fusion > membrane fusion complexes > Qc-type SNARE components
